# Selenocompound metabolism - Candidatus Hepatoplasma scabrum
KEGG pathway hsg00450
Organism: Candidatus Hepatoplasma scabrum (Prokaryotes > Bacteria > Mycoplasmatota > Hepatoplasma)
Genes are placed on KEGG's reference pathway by orthology. The organism may not use every step.
Class: Metabolism > Metabolism of other amino acids

Reactions
- L-Selenocysteine => L-Alanine + Hydrogen selenide. L-Selenocysteine + Reduced acceptor <=> Hydrogen selenide + L-Alanine + Acceptor (R03599, EC 4.4.1.16). Catalysed by cysteine desulfurase / selenocysteine lyase: HPPSJP_1450.
- L-Selenomethionine => Selenomethionyl-tRNA(Met). ATP + L-Selenomethionine + tRNA(Met) <=> AMP + Diphosphate + Selenomethionyl-tRNA(Met) (R04773, EC 6.1.1.10). Catalysed by methionyl-tRNA synthetase: metG (HPPSJP_5220).
- Selenite => Hydrogen selenide. Hydrogen selenide + 3 NADP+ + 3 H2O <=> Selenite + 3 NADPH + 5 H+ (R03596, EC 1.8.1.9). Catalysed by thioredoxin reductase (NADPH): HPPSJP_3990.
- Methylselenic acid => Methaneselenol. 2 NADPH + 2 H+ + Methylselenic acid <=> 2 NADP+ + 2 H2O + Methaneselenol (R09372, EC 1.8.1.9). Catalysed by thioredoxin reductase (NADPH): HPPSJP_3990.
